MapMan bin: Protein modification > glycosylation > N-linked glycosylation > complex N-glycan maturation > alpha-1,4-fucosyltransferase
Species: Chara braunii
Database: MapMan bin assignment (PLAZA 5.0)
Identifier: 18.1.1.6.10
Parent bin: Protein modification > glycosylation > N-linked glycosylation > complex N-glycan maturation

Genes assigned to this bin (1):
- CBR_g41226
